# Folate transport and metabolism - Halyomorpha halys (brown marmorated stink bug)
KEGG pathway hhal04981
Organism: Halyomorpha halys (brown marmorated stink bug) (Eukaryotes > Animals > Insects > other Insecta)
Derived from the reference map by orthology, which does not show that the pathway is active here.
Class: Organismal Systems > Digestive system

Genes:
106680976: dihydrofolate reductase [K00287; EC 1.5.1.3]
Dhfr (106690423): dihydrofolate reductase [K00287; EC 1.5.1.3]
pug (106689024): C-1-tetrahydrofolate synthase, cytoplasmic [K00288; EC 1.5.1.5, 3.5.4.9, 6.3.4.3]
106691648: homocysteine S-methyltransferase [K00547; EC 2.1.1.10]
106691929: homocysteine S-methyltransferase [K00547; EC 2.1.1.10]
106692008: homocysteine S-methyltransferase [K00547; EC 2.1.1.10]
Shmt (106677558): serine hydroxymethyltransferase isoform X1 [K00600; EC 2.1.2.1]
Fpgs1 (106685871): folylpolyglutamate synthase [K01930; EC 6.3.2.17]
Mthfs (106682161): 5-formyltetrahydrofolate cyclo-ligase isoform X1 [K01934; EC 6.3.3.2]
106679267: multidrug resistance-associated protein 1-like [K05665; EC 7.6.2.3]
106679268: multidrug resistance-associated protein 1-like [K05665; EC 7.6.2.3]
MRP (106680913): multidrug resistance-associated protein 1 isoform X1 [K05665; EC 7.6.2.3]
106682384: multidrug resistance-associated protein 1-like isoform X1 [K05665; EC 7.6.2.3]
106682386: multidrug resistance-associated protein 1 [K05665; EC 7.6.2.3]
106682387: multidrug resistance-associated protein 1-like [K05665; EC 7.6.2.3]
106682388: multidrug resistance-associated protein 1-like [K05665; EC 7.6.2.3]
106682389: multidrug resistance-associated protein 1-like [K05665; EC 7.6.2.3]
106682390: multidrug resistance-associated protein 1 isoform X1 [K05665; EC 7.6.2.3]
106682396: multidrug resistance-associated protein 1-like [K05665; EC 7.6.2.3]
106682397: multidrug resistance-associated protein 1-like [K05665; EC 7.6.2.3]
106686292: multidrug resistance-associated protein 1-like [K05665; EC 7.6.2.3]
Sur (106682755): ATP-binding cassette sub-family C member Sur [K05667]
106681580: multidrug resistance-associated protein 5-like isoform X1 [K05668]
106689198: multidrug resistance-associated protein 5-like isoform X1 [K05668]
106680392: multidrug resistance-associated protein 4-like isoform X1 [K05673]
106680437: probable multidrug resistance-associated protein lethal(2)03659 [K05673]
106680452: probable multidrug resistance-associated protein lethal(2)03659 [K05673]
E23 (106681004): ABC transporter G family member 21 isoform X1 [K05681]
106678401: uncharacterized protein LOC106678401 [K14613]
106681474: solute carrier family 46 member 3-like [K14613]
106681517: solute carrier family 46 member 3-like [K14613]
106683817: proton-coupled folate transporter [K14613]
106685575: uncharacterized protein LOC106685575 [K14613]
106688374: uncharacterized protein LOC106688374 [K14613]
106690718: uncharacterized protein LOC106690718 [K14613]
106690977: uncharacterized protein LOC106690977 [K14613]
106690978: uncharacterized protein LOC106690978 [K14613]
106691084: uncharacterized protein LOC106691084 [K14613]
106692539: uncharacterized protein LOC106692539 [K14613]
